# Protein biosynthesis > ribosome biogenesis > large ribosomal subunit (LSU) > LSU proteome > component RPP0

Organism: Eucalyptus grandis
Source: MapMan bin assignment (PLAZA 5.0)

Genes assigned to this bin (1):
- LOC104454381 (60S acidic ribosomal protein P0)

Identifier: 17.1.2.1.45
Parent bin: Protein biosynthesis > ribosome biogenesis > large ribosomal subunit (LSU) > LSU proteome
